# Protein biosynthesis > translation initiation > Pre-Initiation Complex (PIC) module > eIF3 mRNA-to-PIC binding complex > component eIF3c

Organism: Coffea canephora
Source: MapMan bin assignment (PLAZA 5.0)

Genes assigned to this bin (1):
- Cc09_g05410

Identifier: 17.4.1.3.3
Parent bin: Protein biosynthesis > translation initiation > Pre-Initiation Complex (PIC) module > eIF3 mRNA-to-PIC binding complex
